Transport reactions in Mus caroli (part 15 of 22)
Subsystem of 10089 (GEMsforTrophicLevels), a genome-scale metabolic model of Mus caroli. It holds 4025 reactions and 599 genes.

- HMG-CoA [cytosol] <-> HMG-CoA [peroxisome]. Hydroxymethylglutaryl Coenzyme A Reversible Peroxisomal Transport, no gene assigned. PMID 14713247.
- 4-hydroxyretinoic acid [cytosol] <-> 4-hydroxyretinoic acid [nucleus]. 4-Hydroxyretinoic Acid Transport, Nuclear, no gene assigned. PMID 1503811.
- H+ [cytosol] <-> H+ [endoplasmic reticulum]. H Transporter, Endoplasmic Reticulum, no gene assigned.
- H+ [cytosol] <-> H+ [peroxisome]. H Transporter, Peroxisome, no gene assigned.
- hypoxanthine [lysosome] <-> hypoxanthine [cytosol]. Hypoxanthine Faciliated Transport from Lysosome, encoded by MGP_CAROLIEiJ_G0015358. PMID 12838422, 15701636, 2925670.
- hypoxanthine [cytosol] <-> hypoxanthine [extracellular]. HMR_4848, encoded by Slc29a2 [MGP_CAROLIEiJ_G0022528]. PMID 12838422, 168203, 3728675, 8438778, 12006583, 14747464, 16595656, 17187757, 17279066, 6778226, 7479738, 7419607, 1260500.
- hypoxanthine [cytosol] -> hypoxanthine [peroxisome]. HMR_8754, no gene assigned.
- inosine [lysosome] <-> inosine [cytosol]. Transport of Inosine, Faciliated, Lysosomal, encoded by MGP_CAROLIEiJ_G0015358. PMID 12838422, 15701636, 2925670.
- adenosine [cytosol] + inosine [extracellular] <-> adenosine [extracellular] + inosine [cytosol]. HMR_4844 (EC 2.3.1.85), encoded by Fasn [MGP_CAROLIEiJ_G0017547]. PMID 1550832, 8438778.
- adenosine [extracellular] + Na+ [extracellular] -> adenosine [cytosol] + Na+ [cytosol]. HMR_4845, encoded by Slc28a3 [MGP_CAROLIEiJ_G0018601] or Slc28a1 [MGP_CAROLIEiJ_G0029916]. PMID 12856181, 10772724.
- adenosine [cytosol] <-> adenosine [extracellular]. HMR_5032, encoded by Slc29a1 [MGP_CAROLIEiJ_G0021649] or Slc29a2 [MGP_CAROLIEiJ_G0022528] or MGP_CAROLIEiJ_G0027965. PMID 12838422, 12006583, 14747464, 16595656, 17187757, 17279066, 7479738.
- adenosine [extracellular] + 2 Na+ [extracellular] -> adenosine [cytosol] + 2 Na+ [cytosol]. HMR_6355, encoded by Slc28a3 [MGP_CAROLIEiJ_G0018601]. PMID 12856181.
- adenosine [cytosol] <-> adenosine [mitochondria]. HMR_5031, encoded by Slc29a1 [MGP_CAROLIEiJ_G0021649]. PMID 12838422, 12006583, 14747464, 16595656, 17187757, 17279066, 7479738.
- adenosine [cytosol] <-> adenosine [lysosome]. HMR_7714, encoded by MGP_CAROLIEiJ_G0015358.
- adenosine [extracellular] + H+ [extracellular] <-> adenosine [cytosol] + H+ [cytosol]. Adenosine Transport Cnt3, encoded by Slc28a3 [MGP_CAROLIEiJ_G0018601] or MGP_CAROLIEiJ_G0027965.
- inosine [cytosol] <-> inosine [extracellular]. HMR_5042, encoded by Slc29a1 [MGP_CAROLIEiJ_G0021649] or Slc29a2 [MGP_CAROLIEiJ_G0022528]. PMID 12838422, 12006583, 14747464, 16595656, 17187757, 17279066, 7479738.
- inosine [extracellular] + Na+ [extracellular] -> inosine [cytosol] + Na+ [cytosol]. HMR_6353, encoded by Slc28a3 [MGP_CAROLIEiJ_G0018601]. PMID 12856181, 10772724.
- inosine [cytosol] <-> inosine [mitochondria]. HMR_8910, encoded by Slc29a1 [MGP_CAROLIEiJ_G0021649].
- H+ [extracellular] + inosine [extracellular] <-> H+ [cytosol] + inosine [cytosol]. Inosine Transport in via Proton Symport, Reversible, encoded by Slc28a3 [MGP_CAROLIEiJ_G0018601].
- inosine [extracellular] + 2 Na+ [extracellular] -> inosine [cytosol] + 2 Na+ [cytosol]. HMR_6357, encoded by Slc28a3 [MGP_CAROLIEiJ_G0018601]. PMID 12856181.
- isopentenyl-pPP [endoplasmic reticulum] <-> isopentenyl-pPP [cytosol]. Isopentenyl Diphosphate Transport, Endoplasmatic Reticulum (EC 5.3.3.2), no gene assigned. PMID 11111079.
- isopentenyl-pPP [cytosol] <-> isopentenyl-pPP [peroxisome]. HMR_3948, no gene assigned.
- lactose [Golgi apparatus] -> lactose [extracellular]. Lactose Transport from Golgi to Extracellular (Via Vesicle) (EC 1.14.13.9), no gene assigned.
- ATP [cytosol] + H2O [cytosol] + lipoic acid [extracellular] + Na+ [extracellular] -> ADP [cytosol] + H+ [cytosol] + lipoic acid [cytosol] + Na+ [cytosol] + Pi [cytosol]. Transport of Lipoate  via Sodium Symport, encoded by Slc5a6 [MGP_CAROLIEiJ_G0027073]. PMID 10329687, 10334869, 12646417, 15561972, 9516450.
- 2-lysolecithin pool [extracellular] <-> 2-lysolecithin pool [cytosol]. Lysophosphatidylcholine Transport, no gene assigned. PMID 9430701.
- 1-acylglycerol-3P pool [extracellular] <-> 1-acylglycerol-3P pool [cytosol]. Monoacylglycerol 2 Transport (EC 1.2.1.5), no gene assigned. PMID 10344773.
- Na+ [extracellular] <-> Na+ [cytosol]. Sodium Transport (Uniport), encoded by Slc5a3 [MGP_CAROLIEiJ_G0020971] or Slc5a1 [MGP_CAROLIEiJ_G0027109] or Slc5a5 [MGP_CAROLIEiJ_G0031172]. PMID 10893432, 11024018, 11034615, 12679487, 12748858, 1372904, 15546855, 2490366, 7537337, 7789985, 8063771, 8559252, 8806637, 9341168.
- Na+ [cytosol] + NH4+ [extracellular] <-> Na+ [extracellular] + NH4+ [cytosol]. Sodium/Ammonium Proton Antiporter, encoded by Slc9a2 [MGP_CAROLIEiJ_G0014084] or Slc9a3 [MGP_CAROLIEiJ_G0018716] or Slc9a1 [MGP_CAROLIEiJ_G0026588]. PMID 10444453, 12845533, 2536298, 2581505, 7631746, 8199403, 8595899.
- H+ [extracellular] + NH4+ [cytosol] <-> H+ [cytosol] + NH4+ [extracellular]. Transport of Ammonium ion via Proton Antiport (EC 2.7.4.6), encoded by Rhag [MGP_CAROLIEiJ_G0021616] or MGP_CAROLIEiJ_G0025157 or MGP_CAROLIEiJ_G0025158. PMID 10444453, 11024028, 12920597, 1417776, 14966114, 15284342, 8595899.
- NH4+ [cytosol] <-> NH4+ [nucleus]. Transport of Ammonium ion, Nuclear, no gene assigned.
- NH4+ [cytosol] <-> NH4+ [peroxisome]. Transport of Ammonium ion, Peroxisomal (EC 2.7.4.6), no gene assigned.
- octanoyl-CoA [cytosol] <-> octanoyl-CoA [peroxisome]. Fatty Acid Intracellular Transport, no gene assigned.
- 4-oxo-13-cis-retinoate [cytosol] <-> 4-oxo-13-cis-retinoate [nucleus]. 4-Oxo-Retinoic Acid Transport, Nuclear, no gene assigned. PMID 1503811.
- 13-cis-oxo-retinoate [cytosol] <-> 13-cis-oxo-retinoate [nucleus]. 13-Cis-4-Oxo-Retinoic Acid Transport, Nuclear, no gene assigned. PMID 1503811.
- oxalate [peroxisome] -> oxalate [cytosol]. Oxalate Transport Out of Peroxisome (EC 4.1.1.23), no gene assigned. PMID 15240345.
- phosphatidate-LD-TAG pool [cytosol] <-> phosphatidate-LD-TAG pool [endoplasmic reticulum]. Phosphatidate Scramblase, no gene assigned. PMID 10856717.
- phosphatidate-LD-TAG pool [cytosol] <-> phosphatidate-LD-TAG pool [Golgi apparatus]. Phosphatidate Scramblase, no gene assigned. PMID 10856717.
- phosphatidate-LD-TAG pool [cytosol] <-> phosphatidate-LD-TAG pool [nucleus]. Phosphatidate Transport, Nuclear, no gene assigned.
- ATP [cytosol] + H2O [cytosol] + PC-LD pool [mitochondria] -> ADP [cytosol] + H+ [cytosol] + PC-LD pool [cytosol] + Pi [cytosol]. Phosphatidylcholine Flippase (EC 3.6.3.1), encoded by MGP_CAROLIEiJ_G0029812. PMID 10856717, 11353404.
- ATP [cytosol] + H2O [cytosol] + PC-LD pool [cytosol] -> ADP [cytosol] + H+ [cytosol] + PC-LD pool [extracellular] + Pi [cytosol]. HMR_0476, encoded by Abca1 [MGP_CAROLIEiJ_G0026027] or Abcb4 [MGP_CAROLIEiJ_G0026961]. PMID 16858612.
- PC-LD pool [cytosol] <-> PC-LD pool [Golgi apparatus]. HMR_0734, no gene assigned.
- PC-LD pool [cytosol] -> PC-LD pool [extracellular]. Transport of Phosphatidylcholine, no gene assigned.
- PC-LD pool [cytosol] <-> PC-LD pool [nucleus]. Phosphatidylcholine Scramblase, no gene assigned.
- Phytanate [extracellular] <-> Phytanate [cytosol]. Fatty Acid Transport via Diffusion (EC 1.14.99.1), no gene assigned.
- Pi [endoplasmic reticulum] <-> Pi [cytosol]. Phosphate Transport, Endoplasmic Reticulum, encoded by MGP_CAROLIEiJ_G0032114. PMID 11879177.
- Pi [cytosol] <-> Pi [peroxisome]. Phosphate Transporter, Peroxisome (EC 2.4.1.198), no gene assigned.
- 2(S)-pristanal [peroxisome] <-> 2(S)-pristanal [cytosol]. Transport of Pristanal, Peroxisomal, no gene assigned.
- pristanic acid [peroxisome] <-> pristanic acid [cytosol]. Transport of Pristanic Acid, Peroxisomal (EC 1.13.11.27), no gene assigned.
- ATP [cytosol] + H2O [cytosol] + pristanic acid [cytosol] -> ADP [cytosol] + H+ [cytosol] + Pi [cytosol] + pristanic acid [extracellular]. Transport (ATP-Dependent) into Extracellular Space, no gene assigned. PMID 9831619, 5555776, 23104810.
- pyridoxamine-phosphate [cytosol] <-> pyridoxamine-phosphate [mitochondria]. Pyridoxamine 5'-Phosphate Transport via Diffusion, Mitochondrial, no gene assigned. PMID 6263901, 7174673.
- pyridoxal-phosphate [cytosol] <-> pyridoxal-phosphate [mitochondria]. Pyridoxal 5'-Phosphate Transport via Diffusion, Mitochondrial, no gene assigned. PMID 6263901, 7174673.
- 13-cis-retinoate [cytosol] <-> 13-cis-retinoate [nucleus]. 13-Cis-Retinoic Acid Transport, Nuclear (EC 2.4.2.2), no gene assigned. PMID 1503811.
- retinyl-ester [cytosol] -> retinyl-ester [extracellular]. Fatty Acid Retinol Efflux, no gene assigned. PMID 1503811.
- Fatty Acid 9-Cis-Retinol [cytosol] -> Fatty Acid 9-Cis-Retinol [extracellular]. Fatty Acid Retinol Efflux (9-Cis), no gene assigned. PMID 1503811.
- 4,8-Dimethylnonanoyl Coenzyme A [cytosol] <-> 4,8-Dimethylnonanoyl Coenzyme A [peroxisome]. Sterol Carrier Protein 2 (EC 1.5.1.10), encoded by Scp2 [MGP_CAROLIEiJ_G0026261]. PMID 1703300.
- Protein-Linked Serine Or Threonine Residue (O-Glycosylation Site) [Golgi apparatus] <-> Protein-Linked Serine Or Threonine Residue (O-Glycosylation Site) [lysosome]. Ser/Thr Transport (from Golgi to Lysosome), no gene assigned. PMID 10811962, 11161786.
- 2 H2O [mitochondria] + thiamin-PP [cytosol] -> 2 H2O [cytosol] + thiamin-PP [mitochondria]. Thiamine Diphosphate Transport in via Anion Antiport, Mitochondria, no gene assigned. PMID 12014993.
- 3 H2O [extracellular] + thiamin-PPP [cytosol] -> 3 H2O [cytosol] + thiamin-PPP [extracellular]. Thiamine Triphosphate Transport in via Anion Antiport, encoded by Slc19a1 [MGP_CAROLIEiJ_G0015477]. PMID 10542220, 14770311.
- (5Z,8Z,11Z,14Z,17Z)-eicosapentaenoyl-CoA [cytosol] <-> (5Z,8Z,11Z,14Z,17Z)-eicosapentaenoyl-CoA [peroxisome]. Fatty Acid Intracellular Transport, no gene assigned.
- 26-hydroxycholesterol [endoplasmic reticulum] <-> 26-hydroxycholesterol [mitochondria]. 27 Hydroxy Cholesterol Transport, no gene assigned.
- 26-hydroxycholesterol [mitochondria] <-> 26-hydroxycholesterol [cytosol]. Transport of 26-Hydroxycholesterol, Intracellular, no gene assigned.
- 26-hydroxycholesterol [cytosol] -> 26-hydroxycholesterol [extracellular]. Transport of 26-Hydroxycholesterol, Extracellular Space, within Lipoproteins, no gene assigned. PMID 10998465.
- 5beta-cholestane-3alpha,7alpha-diol [cytosol] <-> 5beta-cholestane-3alpha,7alpha-diol [endoplasmic reticulum]. Lipid, Flip-Flop Intracellular Transport, no gene assigned. PMID 12840657.
- 7alpha,12alpha-dihydroxycholest-4-en-3-one [mitochondria] <-> 7alpha,12alpha-dihydroxycholest-4-en-3-one [endoplasmic reticulum]. Lipid, Flip-Flop Intracellular Transport, no gene assigned. PMID 12840657.
- 7alpha,12alpha-dihydroxycholest-4-en-3-one [endoplasmic reticulum] + ATP [endoplasmic reticulum] + H2O [endoplasmic reticulum] -> 7alpha,12alpha-dihydroxycholest-4-en-3-one [cytosol] + ADP [endoplasmic reticulum] + H+ [endoplasmic reticulum] + Pi [endoplasmic reticulum]. HMR_1592, no gene assigned. PMID 12543708.
- 7alpha,12alpha-dihydroxycholest-4-en-3-one [cytosol] <-> 7alpha,12alpha-dihydroxycholest-4-en-3-one [endoplasmic reticulum]. HMR_1593, no gene assigned. PMID 12543708.
- 7alpha,12alpha-dihydroxycholest-4-en-3-one [cytosol] + ATP [cytosol] + H2O [cytosol] -> ADP [cytosol] + H+ [cytosol] + Pi [cytosol] + 7alpha,12alpha-dihydroxycholest-4-en-3-one [extracellular]. Transport of 7Alpha, 12Alpha-Dihydroxycholest-4-En-3-One, Active Transport, encoded by Abcc3 [MGP_CAROLIEiJ_G0016979] or Abcb11 [MGP_CAROLIEiJ_G0023619]. PMID 19498215.
- Cholesterol Ester [extracellular] <-> Cholesterol Ester [cytosol]. Cholesterol Ester Transporter, no gene assigned. PMID 12840657.
- cholest-5-ene-3beta,7alpha,24(S)-triol [endoplasmic reticulum] <-> cholest-5-ene-3beta,7alpha,24(S)-triol [cytosol]. 24 Trihydroxy Cholesterol Transport (EC 6.2.1.7), no gene assigned.
- cholest-5-ene-3beta,7alpha,24(S)-triol [cytosol] <-> cholest-5-ene-3beta,7alpha,24(S)-triol [extracellular]. 24 Trihydroxy Cholesterol Transport (EC 6.2.1.7), no gene assigned.
- cholest-5-ene-3beta,7alpha,25-triol [endoplasmic reticulum] <-> cholest-5-ene-3beta,7alpha,25-triol [cytosol]. 25 Trihydroxy Cholesterol Transport (EC 6.2.1.7), no gene assigned.
- cholest-5-ene-3beta,7alpha,25-triol [cytosol] <-> cholest-5-ene-3beta,7alpha,25-triol [extracellular]. 25 Trihydroxy Cholesterol Transport (EC 6.2.1.7), no gene assigned.
- cholest-5-ene-3beta,7alpha,27-triol [endoplasmic reticulum] <-> cholest-5-ene-3beta,7alpha,27-triol [cytosol]. 27 Trihydroxy Cholesterol Transport, no gene assigned.
- cholest-5-ene-3beta,7alpha,27-triol [cytosol] <-> cholest-5-ene-3beta,7alpha,27-triol [extracellular]. 27 Trihydroxy Cholesterol Transport, no gene assigned.
- arachidonate [lysosome] -> arachidonate [endoplasmic reticulum]. Transport Reaction, no gene assigned. PMID 11023036, 12739169, 12856180, 12883891, 1554704, 18021224, 4553030, 793184, 8725559, 8781017.
- palmitate [lysosome] -> palmitate [endoplasmic reticulum]. Transport Reaction, no gene assigned. PMID 11023036, 12739169, 12856180, 12883891, 1554704, 18021224, 4553030, 793184, 8725559, 8781017.
- stearidonic acid [lysosome] -> stearidonic acid [endoplasmic reticulum]. Solute Carrier Family 27 (Fatty Acid Transporter), Member 5 Tcdb:4.C.1.1.5 Tcdb:4.C.1.1.8, encoded by Slc27a5 [MGP_CAROLIEiJ_G0029196]. PMID 11023036, 12739169, 12856180, 12883891, 1554704, 18021224, 4553030, 793184, 8725559, 8781017.
- linoleate [lysosome] -> linoleate [endoplasmic reticulum]. Vesicular Transport, no gene assigned. PMID 11023036, 12739169, 12856180, 12883891, 1554704, 18021224, 4553030, 793184, 8725559, 8781017.
- lanosterol [endoplasmic reticulum] -> lanosterol [peroxisome]. Postulated Transport Reaction, no gene assigned. PMID 11023036, 12739169, 12856180, 12883891, 1554704, 18021224, 4553030, 793184, 8725559, 8781017.
- choloyl-CoA [endoplasmic reticulum] <-> choloyl-CoA [cytosol]. Postulated Transport Reaction, no gene assigned. PMID 10884298, 6469982.
- choloyl-CoA [cytosol] <-> choloyl-CoA [peroxisome]. HMR_1656, no gene assigned. PMID 10884298, 6469982.
- choloyl-CoA [cytosol] + H+ [inner mitochondria] -> choloyl-CoA [mitochondria] + H+ [mitochondria]. HMR 7758, encoded by Dbi [MGP_CAROLIEiJ_G0014520].
- 25(R)DHCA-CoA [endoplasmic reticulum] + ATP [endoplasmic reticulum] + H2O [endoplasmic reticulum] -> 25(R)DHCA-CoA [peroxisome] + ADP [endoplasmic reticulum] + H+ [endoplasmic reticulum] + Pi [endoplasmic reticulum]. Postulated Transport Reaction, no gene assigned. PMID 12543708, 17034878.
- ATP [peroxisome] + H2O [peroxisome] + taurocholate [peroxisome] -> ADP [peroxisome] + H+ [peroxisome] + Pi [peroxisome] + taurocholate [extracellular]. Vesicular Transport, no gene assigned. PMID 12663868, 14716480, 15209530, 15297262, 1599411, 17416343, 9068608.
- 3alpha,7alpha-dihydroxy-5beta-cholest-24-enoyl-CoA [mitochondria] <-> 3alpha,7alpha-dihydroxy-5beta-cholest-24-enoyl-CoA [cytosol]. Postulated Transport Reaction, no gene assigned. PMID 10884298, 6469982.
- ATP [peroxisome] + H2O [peroxisome] + taurochenodeoxycholate [peroxisome] -> ADP [peroxisome] + H+ [peroxisome] + Pi [peroxisome] + taurochenodeoxycholate [extracellular]. Vesicular Transport, no gene assigned. PMID 15297262, 17416343.
- gamma-linolenate [lysosome] -> gamma-linolenate [endoplasmic reticulum]. Vesicular Transport (EC 3.1.1.13), no gene assigned. PMID 11023036, 12739169, 12856180, 12883891, 1554704, 18021224, 4553030, 793184, 8725559, 8781017.
- oleate [lysosome] -> oleate [endoplasmic reticulum]. Vesicular Transport (EC 3.1.1.13), no gene assigned. PMID 11023036, 12739169, 12856180, 12883891, 1554704, 18021224, 4553030, 793184, 8725559, 8781017.
- palmitolate [lysosome] -> palmitolate [endoplasmic reticulum]. Vesicular Transport (EC 3.1.1.13), no gene assigned. PMID 11023036, 12739169, 12856180, 12883891, 1554704, 18021224, 4553030, 793184, 8725559, 8781017.
- linolenate [lysosome] -> linolenate [endoplasmic reticulum]. Vesicular Transport, no gene assigned. PMID 11023036, 12739169, 12856180, 12883891, 1554704, 18021224, 4553030, 793184, 8725559, 8781017.
- dihomo-gamma-linolenate [lysosome] -> dihomo-gamma-linolenate [endoplasmic reticulum]. Vesicular Transport, no gene assigned. PMID 11023036, 12739169, 12856180, 12883891, 1554704, 18021224, 4553030, 793184, 8725559, 8781017.
- formaldehyde [extracellular] <-> formaldehyde [cytosol]. Free Diffusion (EC 4.2.1.1), no gene assigned. PMID 10938543, 11493685, 12713833, 12747791, 14640555, 17259996, 17504134, 17826101, 7011879, 7672338.
- formaldehyde [cytosol] <-> formaldehyde [mitochondria]. HMR_8532, no gene assigned.
- formaldehyde [cytosol] <-> formaldehyde [peroxisome]. HMR 3867, no gene assigned.
- formaldehyde [cytosol] <-> formaldehyde [lysosome]. HMR_8531, no gene assigned.
- Pi [cytosol] -> Pi [extracellular]. Facilitated Diffusion (EC 4.2.1.1), no gene assigned. PMID 10938543, 11493685, 12713833, 12747791, 14640555, 17259996, 17504134, 17826101, 7011879, 7672338.
- thioredoxin [cytosol] -> thioredoxin [mitochondria]. Active Transport (EC 3.4.19.9), no gene assigned. PMID 12930836, 16288981, 911815.
- palmitoleoyl-CoA [cytosol] <-> palmitoleoyl-CoA [mitochondria]. Postulated Transport Reaction (EC 2.3.1.86), no gene assigned.
- ATP [cytosol] + H2O [cytosol] + Gm4-Pool [cytosol] -> ADP [cytosol] + H+ [cytosol] + Pi [cytosol] + Gm4-Pool [extracellular]. ATP-Binding Cassette (ABC) Tcdb:3.A.1.211.1 (EC 1.3.1.27), encoded by Abca1 [MGP_CAROLIEiJ_G0026027]. PMID 16858612.
- gamma-linolenoyl-CoA [cytosol] <-> gamma-linolenoyl-CoA [endoplasmic reticulum]. Utilized Transport, no gene assigned. PMID 10049700, 10574970, 11389679, 11557028, 11564694, 12824232, 12930836, 14574404, 16288981, 911815.
- dihomo-gamma-linolenoyl-CoA [cytosol] <-> dihomo-gamma-linolenoyl-CoA [endoplasmic reticulum]. Utilized Transport, no gene assigned. PMID 10049700, 10574970, 11389679, 11557028, 11564694, 12824232, 12930836, 14574404, 16288981, 911815.
- 1.5 Na+ [extracellular] + Pi [extracellular] <-> 1.5 Na+ [cytosol] + Pi [cytosol]. Phosphate Transport In/Out via Na+ Symporter, encoded by Slc20a1 [MGP_CAROLIEiJ_G0024283] or MGP_CAROLIEiJ_G0030898. PMID 12759754.
- O-acetylcarnitine [peroxisome] <-> O-acetylcarnitine [cytosol]. Transport of Acetylcarnitine from Peroxisomes to Cytosol, encoded by Slc25a20 [MGP_CAROLIEiJ_G0032701].
- O-acetylcarnitine [cytosol] <-> O-acetylcarnitine [mitochondria]. O-Acetylcarnintine Transport into Mitochondria via Diffusion (EC 3.1.3.2), encoded by Slc25a20 [MGP_CAROLIEiJ_G0032701]. PMID 14598172, 977593.
- Na+ [cytosol] + O-acetylcarnitine [cytosol] <-> Na+ [extracellular] + O-acetylcarnitine [extracellular]. Transport of O-Acetylcarnitine, encoded by LOC110304779 [MGP_CAROLIEiJ_G0016349] or MGP_CAROLIEiJ_G0016350.
- O-acetylcarnitine [extracellular] <-> O-acetylcarnitine [cytosol]. Transport of Acetyl Carnitine, no gene assigned.
- 4,8-dimethylnonanoylcarnitine [peroxisome] <-> 4,8-dimethylnonanoylcarnitine [cytosol]. Transport of Dimethylnonanoylcarnitine from Peroxisomes to Cytosol, encoded by Slc25a20 [MGP_CAROLIEiJ_G0032701].
- (4Z,7Z,10Z,13Z,16Z)-docosapentaenoyl-CoA [cytosol] + ATP [cytosol] + H2O [cytosol] -> (4Z,7Z,10Z,13Z,16Z)-docosapentaenoyl-CoA [peroxisome] + ADP [cytosol] + H+ [cytosol] + Pi [cytosol]. Transport of Docosapentenoylcoa into Peroxisomes., encoded by Abcd2 [MGP_CAROLIEiJ_G0020182] and Abcd1 [MGP_CAROLIEiJ_G0033157]. PMID 18854420.
- ATP [cytosol] + H2O [cytosol] + 13-Docosenoyl Coenzyme A [cytosol] -> ADP [cytosol] + H+ [cytosol] + Pi [cytosol] + 13-Docosenoyl Coenzyme A [peroxisome]. Transport of 13-Docosenoylcoa into Peroxisomes, encoded by Abcd2 [MGP_CAROLIEiJ_G0020182] and Abcd1 [MGP_CAROLIEiJ_G0033157]. PMID 18854420.
- ATP [cytosol] + docosanoyl-CoA [cytosol] + H2O [cytosol] -> ADP [cytosol] + docosanoyl-CoA [peroxisome] + H+ [cytosol] + Pi [cytosol]. Transport of Behenoylcoa into Peroxisomes, encoded by Abcd2 [MGP_CAROLIEiJ_G0020182] and Abcd1 [MGP_CAROLIEiJ_G0033157]. PMID 18854420.
- (15Z)-tetracosenoyl-CoA [cytosol] + ATP [cytosol] + H2O [cytosol] -> (15Z)-tetracosenoyl-CoA [peroxisome] + ADP [cytosol] + H+ [cytosol] + Pi [cytosol]. Transport of Nervonylcoa into Peroxisomes, encoded by Abcd2 [MGP_CAROLIEiJ_G0020182] and Abcd1 [MGP_CAROLIEiJ_G0033157]. PMID 18854420.
- ATP [cytosol] + H2O [cytosol] + phytanoyl-CoA [cytosol] -> ADP [cytosol] + H+ [cytosol] + phytanoyl-CoA [peroxisome] + Pi [cytosol]. Transport of Phytanoylcoa from Cytosol to Peroxisomes., encoded by Abcd3 [MGP_CAROLIEiJ_G0025589]. PMID 11356164.
- (6Z,9Z,12Z,15Z)-octadecatetraenoyl-CoA [cytosol] + ATP [cytosol] + H2O [cytosol] -> ADP [cytosol] + H+ [cytosol] + Pi [cytosol] + (6Z,9Z,12Z,15Z)-octadecatetraenoyl-CoA [peroxisome]. Transport of Stearidonylcoa into Peroxisomes., encoded by Abcd1 [MGP_CAROLIEiJ_G0033157].
- H+ [extracellular] + D-alanyl-D-alanine [extracellular] -> H+ [cytosol] + D-alanyl-D-alanine [cytosol]. Transport of Alanylalanine by the Apical Pept1 Amino Acid Transporters, encoded by Slc15a1 [MGP_CAROLIEiJ_G0019606]. PMID 7858848, 14965252, 14977407, 10330047.
- H+ [extracellular] + carnosine [extracellular] -> carnosine [cytosol] + H+ [cytosol]. Transport of L-Carnosine by the Apical Pept1 Amino Acid Transporters, encoded by Slc15a1 [MGP_CAROLIEiJ_G0019606]. PMID 7858848, 14965252, 14977407, 10330047.
- carnosine [extracellular] <-> carnosine [cytosol]. Transport of Carnosine, no gene assigned.
- carnosine [lysosome] -> carnosine [cytosol]. Transport of L-Carnosine by Hpt3 Or Hpt4 Peptide Transporter, encoded by Slc15a3 [MGP_CAROLIEiJ_G0022701] or Slc15a4 [MGP_CAROLIEiJ_G0027771]. PMID 16289537, 12905028, 17681807.
- Glycyl-Glycine [extracellular] -> Glycyl-Glycine [cytosol]. Transport of Glycyl-Glycine by the Apical Pept1 Amino Acid Transporters, encoded by Slc15a1 [MGP_CAROLIEiJ_G0019606]. PMID 7858848, 14965252, 14977407, 10330047.
- H+ [extracellular] + Glycyl-Phenylalanine [extracellular] -> H+ [cytosol] + Glycyl-Phenylalanine [cytosol]. Transport of Glycylphenylalanine by the Apical Pept1 Amino Acid Transporters, encoded by Slc15a1 [MGP_CAROLIEiJ_G0019606]. PMID 7858848, 14965252, 14977407, 10330047.
- H+ [extracellular] + Glycylsarcosine [extracellular] -> H+ [cytosol] + Glycylsarcosine [cytosol]. Transport of Glycylsarcosine by the Apical Pept1 Amino Acid Transporters, encoded by Slc15a1 [MGP_CAROLIEiJ_G0019606]. PMID 7858848, 14965252, 14977407, 10330047.
- H+ [lysosome] + histidine [lysosome] -> H+ [cytosol] + histidine [cytosol]. Transport of L-Histidine by Hpt3 Or Hpt4 Peptide Transporters, encoded by Slc15a3 [MGP_CAROLIEiJ_G0022701] or Slc15a4 [MGP_CAROLIEiJ_G0027771]. PMID 16289537, 12905028, 17681807.
- 2 5(S)-HPETE [cytosol] <-> 2 5(S)-HPETE [endoplasmic reticulum]. Transport of 5-HPETE into the Enterocytes, encoded by Fabp1 [MGP_CAROLIEiJ_G0028481]. PMID 9555061, 9054409, 9082452.
- H+ [extracellular] + Leucyl-Glycine [extracellular] -> H+ [cytosol] + Leucyl-Glycine [cytosol]. Transport of Leucylglycine by the Apical Pept1 Amino Acid Transporters, encoded by Slc15a1 [MGP_CAROLIEiJ_G0019606]. PMID 7858848, 14965252, 14977407, 10330047.
- alpha-tocopherol [cytosol] + ATP [cytosol] + H2O [cytosol] -> ADP [cytosol] + alpha-tocopherol [extracellular] + H+ [cytosol] + Pi [cytosol]. Efflux of Alpha-Tocopherol into the Lyphatics in Chylomicrons, encoded by Abca1 [MGP_CAROLIEiJ_G0026027]. PMID 15213020, 17320165.
- D-3-amino-isobutanoate [cytosol] <-> D-3-amino-isobutanoate [mitochondria]. Transport of 3Aib_D into Mitochondria, no gene assigned.
- SAH [mitochondria] <-> SAH [cytosol]. Diffusion of S-Adenosyl-L-Homocysteine, no gene assigned. PMID 8283303.
- ubiquinone [extracellular] <-> ubiquinone [cytosol]. Transport of Q10, no gene assigned.
- dATP [cytosol] -> dATP [mitochondria]. Transport of dATP into Mitochondria, no gene assigned. PMID 16816105, 17403938.
- dCTP [cytosol] -> dCTP [mitochondria]. Transport of dCTP into Mitochondria, no gene assigned. PMID 16816105, 17403938.
- dGTP [cytosol] -> dGTP [mitochondria]. Transport of dGTP into Mitochondria, no gene assigned. PMID 16816105, 17403938.
- DHAP [mitochondria] -> DHAP [cytosol]. Transport of Dihydroxyacetone Phosphate into Cytosol, no gene assigned.
- DHAP [cytosol] <-> DHAP [peroxisome]. HMR_4393, no gene assigned. PMID 17045662.
- DHAP [extracellular] <-> DHAP [cytosol]. Transport of Dihydroxyacetone Phosphate, no gene assigned.
- dTTP [cytosol] -> dTTP [mitochondria]. Transport of dTTP into Mitochondria, no gene assigned. PMID 16816105, 17403938.
- H2O + FMN -> Pi + riboflavin in the extracellular. Acid Phosphatase (FMN), Extracellular, encoded by LOC110297196 [MGP_CAROLIEiJ_G0014370] or LOC110298599 [MGP_CAROLIEiJ_G0014371] or LOC110298263 [MGP_CAROLIEiJ_G0014372].
- riboflavin [cytosol] <-> riboflavin [extracellular]. HMR_6505, no gene assigned.
- ATP [cytosol] + H2O [cytosol] + riboflavin [extracellular] -> ADP [cytosol] + H+ [cytosol] + Pi [cytosol] + riboflavin [cytosol]. HMR_8730, encoded by Slc52a3 [MGP_CAROLIEiJ_G0024444].
- ATP [cytosol] + H2O [cytosol] + riboflavin [cytosol] -> ADP [cytosol] + H+ [cytosol] + Pi [cytosol] + riboflavin [extracellular]. Secretion of Riboflavin, encoded by MGP_CAROLIEiJ_G0019934. PMID 21854757, 20463145.
- H+ [cytosol] + K+ [extracellular] <-> H+ [extracellular] + K+ [cytosol]. K Transport, no gene assigned.
- NAD+ [cytosol] <-> NAD+ [mitochondria]. Transport of NAD into Mitochondria, no gene assigned.
- H2O + pantetheine -> pantothenate + cysteamine in the extracellular. (R)-Pantetheine Amidohydrolase (EC 3.5.1.92), no gene assigned.
- O2 + cysteamine -> H+ + hypotaurine in the extracellular. Cysteamine:Oxygen Oxidoreductase, Extracellular (EC 1.13.11.19), no gene assigned.
- Na+ [extracellular] + pantothenate [extracellular] -> Na+ [cytosol] + pantothenate [cytosol]. HMR_4721, encoded by Slc5a6 [MGP_CAROLIEiJ_G0027073]. PMID 10334869, 12603856, 17024033, 9516450.
- pantothenate [cytosol] -> pantothenate [extracellular]. Release of Pantothenate, no gene assigned. PMID 21749321.
- ATP [cytosol] + H2O [cytosol] + 2 Na+ [extracellular] + pantothenate [extracellular] -> ADP [cytosol] + H+ [cytosol] + 2 Na+ [cytosol] + pantothenate [cytosol] + Pi [cytosol]. HMR_8930, encoded by Slc5a6 [MGP_CAROLIEiJ_G0027073].
- pantothenate [extracellular] <-> pantothenate [cytosol]. Transport of (R)-Pantothenate, no gene assigned.
- 2 Na+ [extracellular] + pantothenate [extracellular] -> 2 Na+ [cytosol] + pantothenate [cytosol]. HMR_9607, encoded by Slc5a6 [MGP_CAROLIEiJ_G0027073].
- ATP [cytosol] + H2O [cytosol] + Na+ [extracellular] + pantothenate [extracellular] -> ADP [cytosol] + H+ [cytosol] + Na+ [cytosol] + pantothenate [cytosol] + Pi [cytosol]. Pantothenate Sodium Symporter Ii, encoded by Slc5a6 [MGP_CAROLIEiJ_G0027073]. PMID 10329687, 10334869, 12646417, 15561972, 9516450.
- PPi [cytosol] <-> PPi [mitochondria]. Diphopshate Transporter, Mitochondrial, no gene assigned.
- ATP + H+ + phosphopantetheine <-> PPi + dephospho-CoA in the extracellular. Phosphopantetheine Adenylyltransferase, Extracellular (EC 2.7.7.3), no gene assigned.
- ubiquinol [cytosol] <-> ubiquinol [extracellular]. Transport of Ubiquinol into Lymph, no gene assigned. PMID 17482886.
- S-Sulfo-L-Cysteine [cytosol] <-> S-Sulfo-L-Cysteine [extracellular]. Secretion of Sulfocysteine into Extracellular Space, no gene assigned. PMID 2621485.
- ubiquinol [mitochondria] <-> ubiquinol [cytosol]. Transport of Ubiquinol into Cytosol, no gene assigned.
- ubiquinone [cytosol] <-> ubiquinone [mitochondria]. Transport of Ubiquinone into Mitochondria, no gene assigned.
- 4-hydroxyphenylpyruvate [extracellular] <-> 4-hydroxyphenylpyruvate [cytosol]. Transport of 3- (4-Hydroxyphenyl)Pyruvate, no gene assigned.
- 4-hydroxyphenylpyruvate [cytosol] + H+ [cytosol] <-> 4-hydroxyphenylpyruvate [mitochondria] + H+ [mitochondria]. HMR_6781, no gene assigned.
- 3-methyl-2-oxobutyrate [extracellular] <-> 3-methyl-2-oxobutyrate [cytosol]. Transport of 3-Methyl-2-Oxobutanoate, no gene assigned.
- 3-methyl-2-oxobutyrate [cytosol] <-> 3-methyl-2-oxobutyrate [mitochondria]. HMR_3746, no gene assigned.
- 3-methyl-2-oxobutyrate [cytosol] + H+ [cytosol] -> 3-methyl-2-oxobutyrate [mitochondria] + H+ [mitochondria]. 3-Methyl-2-Oxobutanoate Mitochondrial Transport via Proton Symport, no gene assigned. PMID 8428987.
- 2-oxo-3-methylvalerate [extracellular] <-> 2-oxo-3-methylvalerate [cytosol]. Transport of 3-Methyl-2-Oxopentanoate, no gene assigned.
- 2-oxo-3-methylvalerate [cytosol] + H+ [cytosol] -> 2-oxo-3-methylvalerate [mitochondria] + H+ [mitochondria]. HMR_8093, no gene assigned.
- 4-methyl-2-oxopentanoate [extracellular] <-> 4-methyl-2-oxopentanoate [cytosol]. Transport of 4-Methyl-2-Oxopentanoate, no gene assigned.
- 4-methyl-2-oxopentanoate [cytosol] + H+ [cytosol] -> 4-methyl-2-oxopentanoate [mitochondria] + H+ [mitochondria]. HMR_8099, no gene assigned.
- 5-methylthioadenosine [extracellular] <-> 5-methylthioadenosine [cytosol]. Transport of 5-S-Methyl-5-Thioadenosine, no gene assigned.
- 2 Na+ [extracellular] + 5-oxoproline [extracellular] <-> 5-oxoproline [cytosol] + 2 Na+ [cytosol]. Transport of 5-Oxoprolinate, no gene assigned.
- SAH [extracellular] <-> SAH [cytosol]. Transport of S-Adenosyl-L-Homocysteine, no gene assigned.
- AICAR [extracellular] <-> AICAR [cytosol]. Transport of 5-Amino-1- (5-Phospho-D-Ribosyl)Imidazole-4-Carboxamide (EC 1.1.1.44), no gene assigned.
- anthranilate [extracellular] <-> anthranilate [cytosol]. Transport of Anthranilate, no gene assigned.
- N-carbamoyl-L-aspartate [extracellular] <-> N-carbamoyl-L-aspartate [cytosol]. Transport of N-Carbamoyl-L-Aspartate, no gene assigned.
- Na+ [extracellular] + glyceraldehyde [extracellular] <-> glyceraldehyde [cytosol] + Na+ [cytosol]. Transport of Glyceraldehyde, no gene assigned.
- 3-hydroxyanthranilate [extracellular] <-> 3-hydroxyanthranilate [cytosol]. Transport of 3-Hydroxyanthranilate, no gene assigned.
- 2-phospho-D-glycerate [extracellular] <-> 2-phospho-D-glycerate [cytosol]. Transport of 2-Phospho-D-Glycerate, no gene assigned.
- phosphocholine [extracellular] <-> phosphocholine [cytosol]. Transport of Choline Phosphate, no gene assigned.
- phosphocholine [cytosol] <-> phosphocholine [lysosome]. HMR_8244, no gene assigned.
- phosphocholine [cytosol] <-> phosphocholine [Golgi apparatus]. HMR_8243, no gene assigned.
- phosphocholine [cytosol] <-> phosphocholine [nucleus]. Choline Phosphate Intracellular Transport, no gene assigned.
- L-cystathionine [extracellular] <-> L-cystathionine [cytosol]. Transport of Cystine, no gene assigned.
- L-cystathionine [cytosol] <-> L-cystathionine [mitochondria]. HMR_3921, no gene assigned.
- dCMP [extracellular] <-> dCMP [cytosol]. Transport of dCMP, no gene assigned.
- dCMP [cytosol] <-> dCMP [lysosome]. HMR_8490, no gene assigned.
- dCMP [mitochondria] <-> dCMP [cytosol]. DCMPtm, no gene assigned.
- dimethylglycine [extracellular] <-> dimethylglycine [cytosol]. Transport of Dimethylglycine, no gene assigned.
- dimethylglycine [cytosol] <-> dimethylglycine [mitochondria]. HMR_8438, no gene assigned.
- fumarate [extracellular] <-> fumarate [cytosol]. Transport of Fumarate, no gene assigned.
- sn-glycerol-3-PC [extracellular] <-> sn-glycerol-3-PC [cytosol]. Transport of Glycerophosphocholine, no gene assigned.
- glucuronate [extracellular] <-> glucuronate [cytosol]. Transport of D-Glucuronate, no gene assigned.
- glucuronate [cytosol] + H+ [cytosol] <-> glucuronate [lysosome] + H+ [lysosome]. HMR_8887, encoded by Slc17a5 [MGP_CAROLIEiJ_G0032471].
- glucuronate [cytosol] -> glucuronate [endoplasmic reticulum]. HMR_8886, no gene assigned.
- xanthine [extracellular] <-> xanthine [cytosol]. Transport of Xanthine, no gene assigned.
- xanthine [cytosol] <-> xanthine [peroxisome]. HMR_4647, no gene assigned.
- xanthosine-5-phosphate [extracellular] <-> xanthosine-5-phosphate [cytosol]. Transport of XMP, no gene assigned.
- xanthosine [extracellular] <-> xanthosine [cytosol]. Transport of Xanthosine, no gene assigned.
- 3-phospho-D-glycerate [extracellular] <-> 3-phospho-D-glycerate [cytosol]. Transport of 3-Phospho-D-Glycerate, no gene assigned.
- 3-phospho-D-glycerate [cytosol] <-> 3-phospho-D-glycerate [mitochondria]. HMR_4367, no gene assigned. PMID 4358819.
- UDP-glucuronate [extracellular] <-> UDP-glucuronate [cytosol]. Transport of UDP-Glucuronate, no gene assigned.
- UDP-glucuronate [cytosol] + UDP-N-acetylglucosamine [cytosol] -> 2 H+ [cytosol] + hyaluronan biosynthesis, precursor 1 [extracellular] + 2 UDP [cytosol]. HMR_7568 (EC 2.4.1.212), encoded by Has2 [MGP_CAROLIEiJ_G0019802] or Has1 [MGP_CAROLIEiJ_G0021105] or Has3 [MGP_CAROLIEiJ_G0031523].
- hyaluronan biosynthesis, precursor 1 [extracellular] + UDP-glucuronate [cytosol] + UDP-N-acetylglucosamine [cytosol] -> 2 H+ [cytosol] + hyaluronate [extracellular] + 2 UDP [cytosol]. HMR_7569 (EC 2.4.1.212), encoded by Has2 [MGP_CAROLIEiJ_G0019802] or Has1 [MGP_CAROLIEiJ_G0021105] or Has3 [MGP_CAROLIEiJ_G0031523].
- hyaluronate [extracellular] -> hyaluronate [lysosome]. HMR_7570, no gene assigned.
- IMP [extracellular] <-> IMP [cytosol]. Transport of IMP, no gene assigned.
- sn-glycerol-3-phosphate [extracellular] <-> sn-glycerol-3-phosphate [cytosol]. Transport of Glycerophosphoric Acid, no gene assigned.
- Pi [mitochondria] + sn-glycerol-3-phosphate [cytosol] -> Pi [cytosol] + sn-glycerol-3-phosphate [mitochondria]. HMR_6389, encoded by Slc37a1 [MGP_CAROLIEiJ_G0021366]. PMID 12811562.
- sn-glycerol-3-phosphate [cytosol] -> sn-glycerol-3-phosphate [mitochondria]. HMR_8891, no gene assigned.
- sn-glycerol-3-phosphate [cytosol] <-> sn-glycerol-3-phosphate [peroxisome]. HMR_5414, no gene assigned. PMID 17045662.
- Glycerol 2-Phosphate <-> sn-glycerol-3-phosphate in the cytosol. Formation of Glycerol-3-Phosphate (EC 3.1.1.4), no gene assigned. PMID 182119, 3829393.
- nicotinate ribonucleotide [extracellular] <-> nicotinate ribonucleotide [cytosol]. Transport of Nicotinate D-Ribonucleotide, no gene assigned.
- nicotinate ribonucleotide [cytosol] <-> nicotinate ribonucleotide [nucleus]. HMR_4275, no gene assigned.
- orotidine-5-phosphate [extracellular] <-> orotidine-5-phosphate [cytosol]. Transport of Orotidylic Acid, no gene assigned.
- ATP [cytosol] + estrone 3-sulfate [extracellular] + H2O [cytosol] -> ADP [cytosol] + estrone 3-sulfate [cytosol] + H+ [cytosol] + Pi [cytosol]. Estrone-Sulphate Transport by ABCa8, encoded by LOC110304251 [MGP_CAROLIEiJ_G0017355].
- ATP [cytosol] + H2O [cytosol] + heme [cytosol] -> ADP [cytosol] + H+ [cytosol] + heme [extracellular] + Pi [cytosol]. Heme Transport by ABCg2, encoded by LOC110294574 [MGP_CAROLIEiJ_G0027483].
- argininosuccinate [cytosol] -> argininosuccinate [extracellular]. Transport of L-Arginosuccinic Acid, no gene assigned.
- azelaic acid [cytosol] <-> azelaic acid [extracellular]. Transport of Azelaic Acid (C08261, Azelate), Extracellular, no gene assigned.
- 3-Methyl-Thio-Propionate [cytosol] -> 3-Methyl-Thio-Propionate [extracellular]. Secretion of 3-Methyl-Thio-Propionate (EC 3.1.1.3), no gene assigned. PMID 3899101, 3085650, 1770796, 3689352.
- H+ [cytosol] + Phenyllactate [cytosol] <-> H+ [extracellular] + Phenyllactate [extracellular]. Transport of Phenyl Lactate (EC 3.1.1.4), no gene assigned.
- 21-hydroxypregnenolone [cytosol] + ATP [cytosol] + H2O [cytosol] -> ADP [cytosol] + H+ [cytosol] + Pi [cytosol] + 21-hydroxypregnenolone [extracellular]. Transport of 21-Hydroxypregnenolone, Active Transport (EC 3.1.1.4), no gene assigned.
- 21-hydroxypregnenolone [cytosol] <-> 21-hydroxypregnenolone [extracellular]. Transport of 21-Hydroxypregnenolone, Diffusion (EC 3.1.1.4), no gene assigned.
- 4-hydroxyphenyllactate [cytosol] + H+ [cytosol] <-> H+ [extracellular] + 4-hydroxyphenyllactate [extracellular]. Transport of 3- (4-Hydroxyphenyl)Lactate (EC 3.1.1.4), no gene assigned.
- 3-(3-Hydroxy-Phenyl)Propionate Hydroxy Derivative Glucuronide [cytosol] <-> 3-(3-Hydroxy-Phenyl)Propionate Hydroxy Derivative Glucuronide [extracellular]. Transport of 3- (3-Hydroxy-Phenyl)Propionate Hydroxy Derivative Glucuronide into Urine (EC 3.1.1.4), no gene assigned. PMID 11375750.
- hydracrylate [cytosol] <-> hydracrylate [extracellular]. Transpot of 3-Hydroxypropionate (EC 3.1.1.4), no gene assigned.
- 3-methoxytyramine [cytosol] <-> 3-methoxytyramine [extracellular]. Transport of 3-Methoxytyramine, Diffusion (EC 3.1.1.4), no gene assigned.
- 3-ureidoisobutyrate [cytosol] <-> 3-ureidoisobutyrate [extracellular]. Transport of 3-Ureidoisobutyrate, Diffusion (EC 3.1.1.4), no gene assigned.
- 4-acetamidobutanoate [extracellular] <-> 4-acetamidobutanoate [cytosol]. Diffusion of 4-Acetamidobutanoate (EC 3.1.1.4), no gene assigned.
- gamma-butyrobetaine [cytosol] + Na+ [cytosol] <-> Na+ [extracellular] + gamma-butyrobetaine [extracellular]. Transport of 4- (Trimethylammonio)Butanoate, Sodium Symport (EC 3.1.1.4), no gene assigned.
- gamma-butyrobetaine [cytosol] + H+ [cytosol] <-> H+ [extracellular] + gamma-butyrobetaine [extracellular]. Transport of 4- (Trimethylammonio)Butanoate, Proton Symport (EC 3.1.1.4), no gene assigned.
- 5,6-Dihydrouracil [cytosol] + Na+ [cytosol] <-> Na+ [extracellular] + 5,6-Dihydrouracil [extracellular]. Transport of 5, 6-Dihydrouracil, Sodium Symport (EC 3.1.1.4), no gene assigned.